L-phenylalanine degradation in Columbina picui

Class: Amino-acid degradation. Proteins placed by automatic annotation (unreviewed entries).

Sub-pathway: acetoacetate and fumarate from L-phenylalanine
Step 1 of 6: phenylalanine 4-monooxygenase (EC 1.14.16.1). Genes: Pah (COLPIC_R07458, A0A7K4S169)
  (6R)-L-erythro-5,6,7,8-tetrahydrobiopterin + L-phenylalanine + O2 = (4aS,6R)-4a-hydroxy-L-erythro-5,6,7,8-tetrahydrobiopterin + L-tyrosine [RHEA:20273]
Step 2 of 6: tyrosine transaminase (EC 2.6.1.5); aromatic-amino-acid transaminase (EC 2.6.1.57). Genes: Tat (COLPIC_R05819, A0A7K4RZS4)
  L-tyrosine + 2-oxoglutarate = 3-(4-hydroxyphenyl)pyruvate + L-glutamate [RHEA:15093]
Step 4 of 6: homogentisate 1,2-dioxygenase (EC 1.13.11.5). Genes: Hgd (COLPIC_R01985, A0A7K4RVS3)
  homogentisate + O2 = 4-maleylacetoacetate + H(+) [RHEA:15449]
Step 5 of 6: maleylacetoacetate isomerase (EC 5.2.1.2); glutathione transferase (EC 2.5.1.18). Genes: Gstz1 (COLPIC_R09862, A0A7K4RQR9)
  4-maleylacetoacetate = 4-fumarylacetoacetate [RHEA:14817]
  RX + glutathione = an S-substituted glutathione + a halide anion + H(+) [RHEA:16437]
